MapMan bin: Chromatin organisation > post-translational histone modification > histone acetylation > NuA4 histone acetyltransferase complex > module shared with NuA4/SWR1 complexes > recruitment factor component SWC4
Species: Lolium perenne
Database: MapMan bin assignment (PLAZA 5.0)
Identifier: 12.3.1.1.5.3
Parent bin: Chromatin organisation > post-translational histone modification > histone acetylation > NuA4 histone acetyltransferase complex > module shared with NuA4/SWR1 complexes

Genes assigned to this bin (1):
- V3.Lp_chr1_0G15480
